Erythritol degradation in Sedimentitalea arenosa

Class: Carbohydrate metabolism. Proteins placed by automatic annotation (unreviewed entries).

Member: L-erythrulose-1-phosphate isomerase (EC 5.3.1.33). Genes: tpiA (JF290_18560, A0A8J7IV77)
  L-erythrulose 1-phosphate = D-erythrulose 4-phosphate [RHEA:49588]
